# Pantothenate and CoA biosynthesis - Corynebacterium pseudokroppenstedtii
KEGG pathway cpsk00770
Organism: Corynebacterium pseudokroppenstedtii (Prokaryotes > Bacteria > Actinomycetota > Corynebacterium)
Derived from the reference map by orthology, which does not show that the pathway is active here.
Only part of this genome's gene assignments is listed here.
Class: Metabolism > Metabolism of cofactors and vitamins

Coenzyme A biosynthesis, pantothenate => CoA (module M00120, complete in this genome)
1) Pantothenate => D-4'-Phosphopantothenate. ATP + Pantothenate <=> ADP + D-4'-Phosphopantothenate (R03018, EC 2.7.1.33). Catalysed by type I pantothenate kinase: coaA (Q0N40_03180).
2) D-4'-Phosphopantothenate => (R)-4'-Phosphopantothenoyl-L-cysteine. Reaction R04230 or R04231.
3) (R)-4'-Phosphopantothenoyl-L-cysteine => Pantetheine 4'-phosphate. Reaction R03269.
4) Pantetheine 4'-phosphate <=> Dephospho-CoA. ATP + Pantetheine 4'-phosphate <=> Diphosphate + Dephospho-CoA (R03035, EC 2.7.7.3). Catalysed by pantetheine-phosphate adenylyltransferase: coaD (Q0N40_06315).
5) Dephospho-CoA => CoA. ATP + Dephospho-CoA <=> ADP + CoA (R00130, EC 2.7.1.24). Catalysed by dephospho-CoA kinase: coaE (Q0N40_04415).

Further reactions
  3-Methyl-2-oxobutanoic acid => 2-Dehydropantoate. 5,10-Methylenetetrahydrofolate + 3-Methyl-2-oxobutanoic acid + H2O <=> Tetrahydrofolate + 2-Dehydropantoate (R01226, EC 2.1.2.11). Catalysed by 3-methyl-2-oxobutanoate hydroxymethyltransferase: panB (Q0N40_03770).
  (R)-Pantoate + beta-Alanine => Pantothenate. ATP + (R)-Pantoate + beta-Alanine <=> AMP + Diphosphate + Pantothenate (R02473, EC 6.3.2.1). Catalysed by pantoate--beta-alanine ligase: panC (Q0N40_08395).
  Pyruvate => (S)-2-Acetolactate. (S)-2-Acetolactate + CO2 <=> 2 Pyruvate (R00226, EC 2.2.1.6). Catalysed by acetolactate synthase I/III small subunit: ilvN (Q0N40_06510).
  (S)-2-Acetolactate => (R)-2,3-Dihydroxy-3-methylbutanoate. (R)-2,3-Dihydroxy-3-methylbutanoate + NADP+ <=> (S)-2-Acetolactate + NADPH + H+ (R04439, EC 1.1.1.86). Catalysed by ketol-acid reductoisomerase: ilvC (Q0N40_06505).
  (R)-2,3-Dihydroxy-3-methylbutanoate => 3-Methyl-2-oxobutanoic acid. (R)-2,3-Dihydroxy-3-methylbutanoate <=> 3-Methyl-2-oxobutanoic acid + H2O (R04441, EC 4.2.1.9). Catalysed by dihydroxy-acid dehydratase: ilvD (Q0N40_06530).
  Pantetheine => Pantetheine 4'-phosphate. ATP + Pantetheine <=> ADP + Pantetheine 4'-phosphate (R02971, EC 2.7.1.33). Catalysed by type I pantothenate kinase: coaA.
  N-((R)-Pantothenoyl)-L-cysteine => (R)-4'-Phosphopantothenoyl-L-cysteine. ATP + N-((R)-Pantothenoyl)-L-cysteine <=> ADP + (R)-4'-Phosphopantothenoyl-L-cysteine (R04391, EC 2.7.1.33). Catalysed by type I pantothenate kinase: coaA.

Modules complete in this genome
  Valine/isoleucine biosynthesis, pyruvate => valine / 2-oxobutanoate => isoleucine (M00019)
  Coenzyme A biosynthesis, pantothenate => CoA (M00120)
